L-lysine biosynthesis via DAP pathway in Legionella santicrucis

Class: Amino-acid biosynthesis. Proteins placed by automatic annotation (unreviewed entries).

Sub-pathway: (S)-tetrahydrodipicolinate from L-aspartate
Step 2 of 4: aspartate-semialdehyde dehydrogenase (EC 1.2.1.11). Genes: asd (Lsan_1662, A0A0W0Z1K7)
  L-aspartate 4-semialdehyde + phosphate + NADP(+) = 4-phospho-L-aspartate + NADPH + H(+) [RHEA:24284]
Step 3 of 4: 4-hydroxy-tetrahydrodipicolinate synthase (EC 4.3.3.7). Genes: dapA (Lsan_1624, A0A0W0Z1D9)
  L-aspartate 4-semialdehyde + pyruvate = (2S,4S)-4-hydroxy-2,3,4,5-tetrahydrodipicolinate + H2O + H(+) [RHEA:34171]

Sub-pathway: LL-2,6-diaminopimelate from (S)-tetrahydrodipicolinate (succinylase route)
Step 1 of 3: 2,3,4,5-tetrahydropyridine-2,6-dicarboxylate N-succinyltransferase (EC 2.3.1.117). Genes: dapD (Lsan_0183, A0A0W0ZKV1)
  (S)-2,3,4,5-tetrahydrodipicolinate + succinyl-CoA + H2O = (S)-2-succinylamino-6-oxoheptanedioate + CoA [RHEA:17325]
Step 3 of 3: succinyl-diaminopimelate desuccinylase (EC 3.5.1.18). Genes: dapE (Lsan_0182, A0A0W0ZLM3)
  N-succinyl-(2S,6S)-2,6-diaminopimelate + H2O = (2S,6S)-2,6-diaminopimelate + succinate [RHEA:22608]

Sub-pathway: DL-2,6-diaminopimelate from LL-2,6-diaminopimelate
Step 1 of 1: diaminopimelate epimerase (EC 5.1.1.7). Genes: dapF (Lsan_1718, A0A0W0Z1T0)
  (2S,6S)-2,6-diaminopimelate = meso-2,6-diaminopimelate [RHEA:15393]

Not placed at a step:
Other members. Genes: lysAC (Lsan_0878, A0A0W0Z8E2)
